Pathway: Phosphonate and phosphinate metabolism - Trichechus manatus latirostris (Florida manatee)
KEGG pathway tmu00440
Organism: Trichechus manatus latirostris (Florida manatee) (Eukaryotes > Animals > Mammals > other Eutheria)
The steps and any description are KEGG's general ones. This genome's genes are matched to them by orthology.
Class: Metabolism > Metabolism of other amino acids

Natural products containing carbon-phosphorous bonds, so-called C-P compounds, are derivatives of phosphonate and phosphinate with substitution of alkyl group for hydrogen of phosphorus-hydrogen bonds. C-P compounds have been found in many organisms, but only protists and bacteria, mostly Actinobacteria, have biosynthetic capacity. A common reaction in the biosynthetic pathway is C-P bond forming reaction from phosphoenolpyruvate (PEP) to phosphonopyruvate (PnPy) catalyzed by PEP phosphomutase. 2-Aminoethylphosphonate (AEP) is the most abundant C-P compound in the natural world. AEP derivatives include phosphonoprotein, phosphonoglycan, and phosphonolipid. Other known C-P compounds are bioactive substances used in medicine (antibiotics) and agriculture (herbicide) such as fosfomycin, FR-33289, rhizocticin, and bialaphos.

Reactions:
  CMP-2-aminoethylphosphonate => Diacylglyceryl-2-aminoethylphosphonate. CMP-2-aminoethylphosphonate + 1,2-Diacyl-sn-glycerol <=> CMP + Diacylglyceryl-2-aminoethylphosphonate (R04920, EC 2.7.8.1). Catalysed by ethanolaminephosphotransferase: SELENOI (101358495); choline/ethanolamine phosphotransferase: CEPT1 (101355451).
  CMP-N-trimethyl-2-aminoethylphosphonate => Diacylglyceryl-N-trimethyl-2-aminoethylphosphonate. CMP-N-trimethyl-2-aminoethylphosphonate + 1,2-Diacyl-sn-glycerol <=> CMP + Diacylglyceryl-N-trimethyl-2-aminoethylphosphonate (R04922, EC 2.7.8.2). Catalysed by diacylglycerol cholinephosphotransferase: CHPT1 (101360133); choline/ethanolamine phosphotransferase: CEPT1.
